Phosphatidylinositol signaling system in Schizosaccharomyces pombe (part 1 of 3)
Subsystem of ecModel_batch_curated (Yeast-Species-GEMs, ec_Schizosaccharomyces_pombe_GEM), a genome-scale metabolic model of Schizosaccharomyces pombe. It holds 253 reactions and 17 genes.

reaction | equation | compartment | EC | gene rule | PMID
r_0074No1: 4PP-IP5 pyrophosphorylation to 4,5-PP2-IP4 (No1) | 4-diphospho-1D-myo-inositol pentakisphosphate + ATP + 2 H+ + 6.8083e-06 prot_O74561 -> 4,5-bis(diphospho)-1D-myo-inositol tetrakisphosphate + ADP + H2O | cytoplasm | - | YCZ8_SCHPO | -
r_0083No1: 5-diphosphoinositol-1,2,3,4,6-pentakisphosphate synthase (No1) | ATP + H+ + myo-inositol hexakisphosphate + 6.8083e-06 prot_O74561 -> 5-diphospho-1D-myo-inositol pentakisphosphate + ADP | cytoplasm | - | YCZ8_SCHPO | -
r_0093No1: 6PP-IP5 pyrophosphorylation to 5,6-PP2-IP4 (No1) | 6-diphospho-1D-myo-inositol pentakisphosphate + ATP + 2 H+ + 6.8083e-06 prot_O74561 -> 5,6-bis(diphospho)-1D-myo-inositol tetrakisphosphate + ADP + H2O | cytoplasm | - | YCZ8_SCHPO | -
r_0358No1: diphosphoinositol-1,3,4,6-tetrakisphosphate synthase (No1) | ATP + 5 H+ + myo-inositol 1,3,4,5,6-pentakisphosphate + 2 phosphate + 6.8083e-06 prot_O74561 -> 5,6-bis(diphospho)-1D-myo-inositol tetrakisphosphate + ADP + 2 H2O | cytoplasm | - | YCZ8_SCHPO | -
r_2828No1: phosphatidylinositol 4-kinase (1-16:0, 2-16:1), vacuolar membrane (No1) | 1-phosphatidyl-1D-myo-inositol (1-16:0, 2-16:1) [vacuolar membrane] + ATP [vacuolar membrane] + 0.00010028 prot_Q9UT42 [cytoplasm] -> H+ [vacuolar membrane] + ADP [vacuolar membrane] + 1-phosphatidyl-1D-myo-inositol 4-phosphate (1-16:0, 2-16:1) [vacuolar membrane] | several | - | LSB6_SCHPO | -
r_2829No1: phosphatidylinositol 4-kinase (1-16:1, 2-16:1), vacuolar membrane (No1) | ATP [vacuolar membrane] + 1-phosphatidyl-1D-myo-inositol (1-16:1, 2-16:1) [vacuolar membrane] + 0.00010028 prot_Q9UT42 [cytoplasm] -> H+ [vacuolar membrane] + ADP [vacuolar membrane] + 1-phosphatidyl-1D-myo-inositol 4-phosphate (1-16:1, 2-16:1) [vacuolar membrane] | several | - | LSB6_SCHPO | -
r_2830No1: phosphatidylinositol 4-kinase (1-18:0, 2-16:1), vacuolar membrane (No1) | ATP [vacuolar membrane] + 1-phosphatidyl-1D-myo-inositol (1-18:0, 2-16:1) [vacuolar membrane] + 0.00010028 prot_Q9UT42 [cytoplasm] -> H+ [vacuolar membrane] + ADP [vacuolar membrane] + 1-phosphatidyl-1D-myo-inositol 4-phosphate (1-18:0, 2-16:1) [vacuolar membrane] | several | - | LSB6_SCHPO | -
r_2831No1: phosphatidylinositol 4-kinase (1-18:1, 2-16:1), vacuolar membrane (No1) | ATP [vacuolar membrane] + 1-phosphatidyl-1D-myo-inositol (1-18:1, 2-16:1) [vacuolar membrane] + 0.00010028 prot_Q9UT42 [cytoplasm] -> H+ [vacuolar membrane] + ADP [vacuolar membrane] + 1-phosphatidyl-1D-myo-inositol 4-phosphate (1-18:1, 2-16:1) [vacuolar membrane] | several | - | LSB6_SCHPO | -
r_2832No1: phosphatidylinositol 4-kinase (1-16:0, 2-18:1), vacuolar membrane (No1) | ATP [vacuolar membrane] + 1-phosphatidyl-1D-myo-inositol (1-16:0, 2-18:1) [vacuolar membrane] + 0.00010028 prot_Q9UT42 [cytoplasm] -> H+ [vacuolar membrane] + ADP [vacuolar membrane] + 1-phosphatidyl-1D-myo-inositol 4-phosphate (1-16:0, 2-18:1) [vacuolar membrane] | several | - | LSB6_SCHPO | -
r_2833No1: phosphatidylinositol 4-kinase (1-16:1, 2-18:1), vacuolar membrane (No1) | ATP [vacuolar membrane] + 1-phosphatidyl-1D-myo-inositol (1-16:1, 2-18:1) [vacuolar membrane] + 0.00010028 prot_Q9UT42 [cytoplasm] -> H+ [vacuolar membrane] + ADP [vacuolar membrane] + 1-phosphatidyl-1D-myo-inositol 4-phosphate (1-16:1, 2-18:1) [vacuolar membrane] | several | - | LSB6_SCHPO | -
r_2834No1: phosphatidylinositol 4-kinase (1-18:0, 2-18:1), vacuolar membrane (No1) | ATP [vacuolar membrane] + 1-phosphatidyl-1D-myo-inositol (1-18:0, 2-18:1) [vacuolar membrane] + 0.00010028 prot_Q9UT42 [cytoplasm] -> H+ [vacuolar membrane] + ADP [vacuolar membrane] + 1-phosphatidyl-1D-myo-inositol 4-phosphate (1-18:0, 2-18:1) [vacuolar membrane] | several | - | LSB6_SCHPO | -
r_2835No1: phosphatidylinositol 4-kinase (1-18:1, 2-18:1), vacuolar membrane (No1) | ATP [vacuolar membrane] + 1-phosphatidyl-1D-myo-inositol (1-18:1, 2-18:1) [vacuolar membrane] + 0.00010028 prot_Q9UT42 [cytoplasm] -> H+ [vacuolar membrane] + ADP [vacuolar membrane] + 1-phosphatidyl-1D-myo-inositol 4-phosphate (1-18:1, 2-18:1) [vacuolar membrane] | several | - | LSB6_SCHPO | -
r_2844No1: phosphatidylinositol 4-kinase (1-16:0, 2-16:1), nucleus (No1) | ATP [nucleus] + 1-phosphatidyl-1D-myo-inositol (1-16:0, 2-16:1) [nucleus] + 0.00010028 prot_Q10366 [cytoplasm] -> ADP [nucleus] + H+ [nucleus] + 1-phosphatidyl-1D-myo-inositol 4-phosphate (1-16:0, 2-16:1) [nucleus] | several | - | PIK1_SCHPO | -
r_2860No1: PI 4-P 5-kinase (1-16:0, 2-16:1), nucleus (No1) | ATP [nucleus] + 1-phosphatidyl-1D-myo-inositol 4-phosphate (1-16:0, 2-16:1) [nucleus] + 0.00015525 prot_O13853 [cytoplasm] -> ADP [nucleus] + H+ [nucleus] + 1-phosphatidyl-1D-myo-inositol 4,5-bisphosphate (1-16:0, 2-16:1) [nucleus] | several | - | ITS3_SCHPO | -
r_3090No1: PI 4,5-P2 phospholipase C (1-16:0, 2-16:1), nucleus (No1) | H2O [nucleus] + 1-phosphatidyl-1D-myo-inositol 4,5-bisphosphate (1-16:0, 2-16:1) [nucleus] + 3.2023e-07 prot_P40977 [cytoplasm] -> 1D-myo-inositol 1,4,5-trisphosphate [nucleus] + H+ [nucleus] + diglyceride (1-16:0, 2-16:1) [nucleus] | several | - | PLC1_SCHPO | -
r_0574No1: inositol-1,4,5-triphosphate 6-kinase, nucleus (No1) | 1D-myo-inositol 1,4,5-trisphosphate [nucleus] + ATP [nucleus] + H+ [nucleus] + 6.8083e-06 prot_Q9US14 [cytoplasm] -> 1D-myo-inositol 1,4,5,6-tetrakisphosphate [nucleus] + ADP [nucleus] | several | - | YK64_SCHPO | -
r_0573No1: inositol-1,4,5,6- tetrakisphosphate 3-kinase, nucleus (No1) | 1D-myo-inositol 1,4,5,6-tetrakisphosphate [nucleus] + ATP [nucleus] + H+ [nucleus] + 6.8083e-06 prot_Q9US14 [cytoplasm] -> ADP [nucleus] + myo-inositol 1,3,4,5,6-pentakisphosphate [nucleus] | several | - | YK64_SCHPO | -
r_0571No1: inositol-1,3,4,5,6-pentakisphosphate 2-kinase (No1) | ATP [nucleus] + H+ [nucleus] + myo-inositol 1,3,4,5,6-pentakisphosphate [nucleus] + 0.00037844 prot_Q9USK0 [cytoplasm] -> ADP [nucleus] + myo-inositol hexakisphosphate [nucleus] | several | - | IPK1_SCHPO | -
r_0575No1: inositol-1,4,5-trisphosphate 3-kinase, nucleus (No1) | 1D-myo-inositol 1,4,5-trisphosphate [nucleus] + ATP [nucleus] + H+ [nucleus] + 6.8083e-06 prot_Q9US14 [cytoplasm] -> 1D-myo-inositol 1,3,4,5-tetrakisphosphate [nucleus] + ADP [nucleus] | several | - | YK64_SCHPO | -
r_0572No1: inositol-1,3,4,5-triphosphate 6-kinase, nucleus (No1) | 1D-myo-inositol 1,3,4,5-tetrakisphosphate [nucleus] + ATP [nucleus] + H+ [nucleus] + 6.8083e-06 prot_Q9US14 [cytoplasm] -> ADP [nucleus] + myo-inositol 1,3,4,5,6-pentakisphosphate [nucleus] | several | - | YK64_SCHPO | -
r_2845No1: phosphatidylinositol 4-kinase (1-16:1, 2-16:1), nucleus (No1) | ATP [nucleus] + 1-phosphatidyl-1D-myo-inositol (1-16:1, 2-16:1) [nucleus] + 0.00010028 prot_Q10366 [cytoplasm] -> ADP [nucleus] + H+ [nucleus] + 1-phosphatidyl-1D-myo-inositol 4-phosphate (1-16:1, 2-16:1) [nucleus] | several | - | PIK1_SCHPO | -
r_2861No1: PI 4-P 5-kinase (1-16:1, 2-16:1), nucleus (No1) | ATP [nucleus] + 1-phosphatidyl-1D-myo-inositol 4-phosphate (1-16:1, 2-16:1) [nucleus] + 0.00015525 prot_O13853 [cytoplasm] -> ADP [nucleus] + H+ [nucleus] + 1-phosphatidyl-1D-myo-inositol 4,5-bisphosphate (1-16:1, 2-16:1) [nucleus] | several | - | ITS3_SCHPO | -
r_3091No1: PI 4,5-P2 phospholipase C (1-16:1, 2-16:1), nucleus (No1) | H2O [nucleus] + 1-phosphatidyl-1D-myo-inositol 4,5-bisphosphate (1-16:1, 2-16:1) [nucleus] + 3.2023e-07 prot_P40977 [cytoplasm] -> 1D-myo-inositol 1,4,5-trisphosphate [nucleus] + H+ [nucleus] + diglyceride (1-16:1, 2-16:1) [nucleus] | several | - | PLC1_SCHPO | -
r_2846No1: phosphatidylinositol 4-kinase (1-18:0, 2-16:1), nucleus (No1) | ATP [nucleus] + 1-phosphatidyl-1D-myo-inositol (1-18:0, 2-16:1) [nucleus] + 0.00010028 prot_Q10366 [cytoplasm] -> ADP [nucleus] + H+ [nucleus] + 1-phosphatidyl-1D-myo-inositol 4-phosphate (1-18:0, 2-16:1) [nucleus] | several | - | PIK1_SCHPO | -
r_2862No1: PI 4-P 5-kinase (1-18:0, 2-16:1), nucleus (No1) | ATP [nucleus] + 1-phosphatidyl-1D-myo-inositol 4-phosphate (1-18:0, 2-16:1) [nucleus] + 0.00015525 prot_O13853 [cytoplasm] -> ADP [nucleus] + H+ [nucleus] + 1-phosphatidyl-1D-myo-inositol 4,5-bisphosphate (1-18:0, 2-16:1) [nucleus] | several | - | ITS3_SCHPO | -
r_3092No1: PI 4,5-P2 phospholipase C (1-18:0, 2-16:1), nucleus (No1) | H2O [nucleus] + 1-phosphatidyl-1D-myo-inositol 4,5-bisphosphate (1-18:0, 2-16:1) [nucleus] + 3.2023e-07 prot_P40977 [cytoplasm] -> 1D-myo-inositol 1,4,5-trisphosphate [nucleus] + H+ [nucleus] + diglyceride (1-18:0, 2-16:1) [nucleus] | several | - | PLC1_SCHPO | -
r_2847No1: phosphatidylinositol 4-kinase (1-18:1, 2-16:1), nucleus (No1) | ATP [nucleus] + 1-phosphatidyl-1D-myo-inositol (1-18:1, 2-16:1) [nucleus] + 0.00010028 prot_Q10366 [cytoplasm] -> ADP [nucleus] + H+ [nucleus] + 1-phosphatidyl-1D-myo-inositol 4-phosphate (1-18:1, 2-16:1) [nucleus] | several | - | PIK1_SCHPO | -
r_2863No1: PI 4-P 5-kinase (1-18:1, 2-16:1), nucleus (No1) | ATP [nucleus] + 1-phosphatidyl-1D-myo-inositol 4-phosphate (1-18:1, 2-16:1) [nucleus] + 0.00015525 prot_O13853 [cytoplasm] -> ADP [nucleus] + H+ [nucleus] + 1-phosphatidyl-1D-myo-inositol 4,5-bisphosphate (1-18:1, 2-16:1) [nucleus] | several | - | ITS3_SCHPO | -
r_3093No1: PI 4,5-P2 phospholipase C (1-18:1, 2-16:1), nucleus (No1) | H2O [nucleus] + 1-phosphatidyl-1D-myo-inositol 4,5-bisphosphate (1-18:1, 2-16:1) [nucleus] + 3.2023e-07 prot_P40977 [cytoplasm] -> 1D-myo-inositol 1,4,5-trisphosphate [nucleus] + H+ [nucleus] + diglyceride (1-18:1, 2-16:1) [nucleus] | several | - | PLC1_SCHPO | -
r_2848No1: phosphatidylinositol 4-kinase (1-16:0, 2-18:1), nucleus (No1) | ATP [nucleus] + 1-phosphatidyl-1D-myo-inositol (1-16:0, 2-18:1) [nucleus] + 0.00010028 prot_Q10366 [cytoplasm] -> ADP [nucleus] + H+ [nucleus] + 1-phosphatidyl-1D-myo-inositol 4-phosphate (1-16:0, 2-18:1) [nucleus] | several | - | PIK1_SCHPO | -
r_2864No1: PI 4-P 5-kinase (1-16:0, 2-18:1), nucleus (No1) | ATP [nucleus] + 1-phosphatidyl-1D-myo-inositol 4-phosphate (1-16:0, 2-18:1) [nucleus] + 0.00015525 prot_O13853 [cytoplasm] -> ADP [nucleus] + H+ [nucleus] + 1-phosphatidyl-1D-myo-inositol 4,5-bisphosphate (1-16:0, 2-18:1) [nucleus] | several | - | ITS3_SCHPO | -
r_3094No1: PI 4,5-P2 phospholipase C (1-16:0, 2-18:1), nucleus (No1) | H2O [nucleus] + 1-phosphatidyl-1D-myo-inositol 4,5-bisphosphate (1-16:0, 2-18:1) [nucleus] + 3.2023e-07 prot_P40977 [cytoplasm] -> 1D-myo-inositol 1,4,5-trisphosphate [nucleus] + H+ [nucleus] + diglyceride (1-16:0, 2-18:1) [nucleus] | several | - | PLC1_SCHPO | -
r_2849No1: phosphatidylinositol 4-kinase (1-16:1, 2-18:1), nucleus (No1) | ATP [nucleus] + 1-phosphatidyl-1D-myo-inositol (1-16:1, 2-18:1) [nucleus] + 0.00010028 prot_Q10366 [cytoplasm] -> ADP [nucleus] + H+ [nucleus] + 1-phosphatidyl-1D-myo-inositol 4-phosphate (1-16:1, 2-18:1) [nucleus] | several | - | PIK1_SCHPO | -
r_2865No1: PI 4-P 5-kinase (1-16:1, 2-18:1), nucleus (No1) | ATP [nucleus] + 1-phosphatidyl-1D-myo-inositol 4-phosphate (1-16:1, 2-18:1) [nucleus] + 0.00015525 prot_O13853 [cytoplasm] -> ADP [nucleus] + H+ [nucleus] + 1-phosphatidyl-1D-myo-inositol 4,5-bisphosphate (1-16:1, 2-18:1) [nucleus] | several | - | ITS3_SCHPO | -
r_3095No1: PI 4,5-P2 phospholipase C (1-16:1, 2-18:1), nucleus (No1) | H2O [nucleus] + 1-phosphatidyl-1D-myo-inositol 4,5-bisphosphate (1-16:1, 2-18:1) [nucleus] + 3.2023e-07 prot_P40977 [cytoplasm] -> 1D-myo-inositol 1,4,5-trisphosphate [nucleus] + H+ [nucleus] + diglyceride (1-16:1, 2-18:1) [nucleus] | several | - | PLC1_SCHPO | -
r_2850No1: phosphatidylinositol 4-kinase (1-18:0, 2-18:1), nucleus (No1) | ATP [nucleus] + 1-phosphatidyl-1D-myo-inositol (1-18:0, 2-18:1) [nucleus] + 0.00010028 prot_Q10366 [cytoplasm] -> ADP [nucleus] + H+ [nucleus] + 1-phosphatidyl-1D-myo-inositol 4-phosphate (1-18:0, 2-18:1) [nucleus] | several | - | PIK1_SCHPO | -
r_2866No1: PI 4-P 5-kinase (1-18:0, 2-18:1), nucleus (No1) | ATP [nucleus] + 1-phosphatidyl-1D-myo-inositol 4-phosphate (1-18:0, 2-18:1) [nucleus] + 0.00015525 prot_O13853 [cytoplasm] -> ADP [nucleus] + H+ [nucleus] + 1-phosphatidyl-1D-myo-inositol 4,5-bisphosphate (1-18:0, 2-18:1) [nucleus] | several | - | ITS3_SCHPO | -
r_3096No1: PI 4,5-P2 phospholipase C (1-18:0, 2-18:1), nucleus (No1) | H2O [nucleus] + 1-phosphatidyl-1D-myo-inositol 4,5-bisphosphate (1-18:0, 2-18:1) [nucleus] + 3.2023e-07 prot_P40977 [cytoplasm] -> 1D-myo-inositol 1,4,5-trisphosphate [nucleus] + H+ [nucleus] + diglyceride (1-18:0, 2-18:1) [nucleus] | several | - | PLC1_SCHPO | -
r_2851No1: phosphatidylinositol 4-kinase (1-18:1, 2-18:1), nucleus (No1) | ATP [nucleus] + 1-phosphatidyl-1D-myo-inositol (1-18:1, 2-18:1) [nucleus] + 0.00010028 prot_Q10366 [cytoplasm] -> ADP [nucleus] + H+ [nucleus] + 1-phosphatidyl-1D-myo-inositol 4-phosphate (1-18:1, 2-18:1) [nucleus] | several | - | PIK1_SCHPO | -
r_2867No1: PI 4-P 5-kinase (1-18:1, 2-18:1), nucleus (No1) | ATP [nucleus] + 1-phosphatidyl-1D-myo-inositol 4-phosphate (1-18:1, 2-18:1) [nucleus] + 0.00015525 prot_O13853 [cytoplasm] -> ADP [nucleus] + H+ [nucleus] + 1-phosphatidyl-1D-myo-inositol 4,5-bisphosphate (1-18:1, 2-18:1) [nucleus] | several | - | ITS3_SCHPO | -
r_3097No1: PI 4,5-P2 phospholipase C (1-18:1, 2-18:1), nucleus (No1) | H2O [nucleus] + 1-phosphatidyl-1D-myo-inositol 4,5-bisphosphate (1-18:1, 2-18:1) [nucleus] + 3.2023e-07 prot_P40977 [cytoplasm] -> 1D-myo-inositol 1,4,5-trisphosphate [nucleus] + H+ [nucleus] + diglyceride (1-18:1, 2-18:1) [nucleus] | several | - | PLC1_SCHPO | -
r_2852No1: phosphatidylinositol 3-kinase (1-16:0, 2-16:1), vacuolar membrane (No1) | 1-phosphatidyl-1D-myo-inositol (1-16:0, 2-16:1) [vacuolar membrane] + ATP [vacuolar membrane] + 1.7361 prot_O42900 [cytoplasm] + 1.7361 prot_P50520 [cytoplasm] -> H+ [vacuolar membrane] + ADP [vacuolar membrane] + 1-phosphatidyl-1D-myo-inositol 3-phosphate (1-16:0, 2-16:1) [vacuolar membrane] | several | - | PPK19_SCHPO and VPS34_SCHPO | -
r_2876No1: PI 3-P 5-kinase (1-16:0, 2-16:1), vacuolar membrane (No1) | ATP [vacuolar membrane] + 1-phosphatidyl-1D-myo-inositol 3-phosphate (1-16:0, 2-16:1) [vacuolar membrane] + 6.8083e-06 prot_O59722 [cytoplasm] -> H+ [vacuolar membrane] + ADP [vacuolar membrane] + 1-phosphatidyl-1D-myo-inositol 3,5-bisphosphate (1-16:0, 2-16:1) [vacuolar membrane] | several | - | FAB1_SCHPO | -
r_2853No1: phosphatidylinositol 3-kinase (1-16:1, 2-16:1), vacuolar membrane (No1) | ATP [vacuolar membrane] + 1-phosphatidyl-1D-myo-inositol (1-16:1, 2-16:1) [vacuolar membrane] + 1.7361 prot_O42900 [cytoplasm] + 1.7361 prot_P50520 [cytoplasm] -> H+ [vacuolar membrane] + ADP [vacuolar membrane] + 1-phosphatidyl-1D-myo-inositol 3-phosphate (1-16:1, 2-16:1) [vacuolar membrane] | several | - | PPK19_SCHPO and VPS34_SCHPO | -
r_2877No1: PI 3-P 5-kinase (1-16:1, 2-16:1), vacuolar membrane (No1) | ATP [vacuolar membrane] + 1-phosphatidyl-1D-myo-inositol 3-phosphate (1-16:1, 2-16:1) [vacuolar membrane] + 6.8083e-06 prot_O59722 [cytoplasm] -> H+ [vacuolar membrane] + ADP [vacuolar membrane] + 1-phosphatidyl-1D-myo-inositol 3,5-bisphosphate (1-16:1, 2-16:1) [vacuolar membrane] | several | - | FAB1_SCHPO | -
r_2854No1: phosphatidylinositol 3-kinase (1-18:0, 2-16:1), vacuolar membrane (No1) | ATP [vacuolar membrane] + 1-phosphatidyl-1D-myo-inositol (1-18:0, 2-16:1) [vacuolar membrane] + 1.7361 prot_O42900 [cytoplasm] + 1.7361 prot_P50520 [cytoplasm] -> H+ [vacuolar membrane] + ADP [vacuolar membrane] + 1-phosphatidyl-1D-myo-inositol 3-phosphate (1-18:0, 2-16:1) [vacuolar membrane] | several | - | PPK19_SCHPO and VPS34_SCHPO | -
r_2878No1: PI 3-P 5-kinase (1-18:0, 2-16:1), vacuolar membrane (No1) | ATP [vacuolar membrane] + 1-phosphatidyl-1D-myo-inositol 3-phosphate (1-18:0, 2-16:1) [vacuolar membrane] + 6.8083e-06 prot_O59722 [cytoplasm] -> H+ [vacuolar membrane] + ADP [vacuolar membrane] + 1-phosphatidyl-1D-myo-inositol 3,5-bisphosphate (1-18:0, 2-16:1) [vacuolar membrane] | several | - | FAB1_SCHPO | -
r_2855No1: phosphatidylinositol 3-kinase (1-18:1, 2-16:1), vacuolar membrane (No1) | ATP [vacuolar membrane] + 1-phosphatidyl-1D-myo-inositol (1-18:1, 2-16:1) [vacuolar membrane] + 1.7361 prot_O42900 [cytoplasm] + 1.7361 prot_P50520 [cytoplasm] -> H+ [vacuolar membrane] + ADP [vacuolar membrane] + 1-phosphatidyl-1D-myo-inositol 3-phosphate (1-18:1, 2-16:1) [vacuolar membrane] | several | - | PPK19_SCHPO and VPS34_SCHPO | -
r_2879No1: PI 3-P 5-kinase (1-18:1, 2-16:1), vacuolar membrane (No1) | ATP [vacuolar membrane] + 1-phosphatidyl-1D-myo-inositol 3-phosphate (1-18:1, 2-16:1) [vacuolar membrane] + 6.8083e-06 prot_O59722 [cytoplasm] -> H+ [vacuolar membrane] + ADP [vacuolar membrane] + 1-phosphatidyl-1D-myo-inositol 3,5-bisphosphate (1-18:1, 2-16:1) [vacuolar membrane] | several | - | FAB1_SCHPO | -
r_2856No1: phosphatidylinositol 3-kinase (1-16:0, 2-18:1), vacuolar membrane (No1) | ATP [vacuolar membrane] + 1-phosphatidyl-1D-myo-inositol (1-16:0, 2-18:1) [vacuolar membrane] + 1.7361 prot_O42900 [cytoplasm] + 1.7361 prot_P50520 [cytoplasm] -> H+ [vacuolar membrane] + ADP [vacuolar membrane] + 1-phosphatidyl-1D-myo-inositol 3-phosphate (1-16:0, 2-18:1) [vacuolar membrane] | several | - | PPK19_SCHPO and VPS34_SCHPO | -
r_2880No1: PI 3-P 5-kinase (1-16:0, 2-18:1), vacuolar membrane (No1) | ATP [vacuolar membrane] + 1-phosphatidyl-1D-myo-inositol 3-phosphate (1-16:0, 2-18:1) [vacuolar membrane] + 6.8083e-06 prot_O59722 [cytoplasm] -> H+ [vacuolar membrane] + ADP [vacuolar membrane] + 1-phosphatidyl-1D-myo-inositol 3,5-bisphosphate (1-16:0, 2-18:1) [vacuolar membrane] | several | - | FAB1_SCHPO | -
r_2857No1: phosphatidylinositol 3-kinase (1-16:1, 2-18:1), vacuolar membrane (No1) | ATP [vacuolar membrane] + 1-phosphatidyl-1D-myo-inositol (1-16:1, 2-18:1) [vacuolar membrane] + 1.7361 prot_O42900 [cytoplasm] + 1.7361 prot_P50520 [cytoplasm] -> H+ [vacuolar membrane] + ADP [vacuolar membrane] + 1-phosphatidyl-1D-myo-inositol 3-phosphate (1-16:1, 2-18:1) [vacuolar membrane] | several | - | PPK19_SCHPO and VPS34_SCHPO | -
r_2881No1: PI 3-P 5-kinase (1-16:1, 2-18:1), vacuolar membrane (No1) | ATP [vacuolar membrane] + 1-phosphatidyl-1D-myo-inositol 3-phosphate (1-16:1, 2-18:1) [vacuolar membrane] + 6.8083e-06 prot_O59722 [cytoplasm] -> H+ [vacuolar membrane] + ADP [vacuolar membrane] + 1-phosphatidyl-1D-myo-inositol 3,5-bisphosphate (1-16:1, 2-18:1) [vacuolar membrane] | several | - | FAB1_SCHPO | -
r_2858No1: phosphatidylinositol 3-kinase (1-18:0, 2-18:1), vacuolar membrane (No1) | ATP [vacuolar membrane] + 1-phosphatidyl-1D-myo-inositol (1-18:0, 2-18:1) [vacuolar membrane] + 1.7361 prot_O42900 [cytoplasm] + 1.7361 prot_P50520 [cytoplasm] -> H+ [vacuolar membrane] + ADP [vacuolar membrane] + 1-phosphatidyl-1D-myo-inositol 3-phosphate (1-18:0, 2-18:1) [vacuolar membrane] | several | - | PPK19_SCHPO and VPS34_SCHPO | -
r_2882No1: PI 3-P 5-kinase (1-18:0, 2-18:1), vacuolar membrane (No1) | ATP [vacuolar membrane] + 1-phosphatidyl-1D-myo-inositol 3-phosphate (1-18:0, 2-18:1) [vacuolar membrane] + 6.8083e-06 prot_O59722 [cytoplasm] -> H+ [vacuolar membrane] + ADP [vacuolar membrane] + 1-phosphatidyl-1D-myo-inositol 3,5-bisphosphate (1-18:0, 2-18:1) [vacuolar membrane] | several | - | FAB1_SCHPO | -
r_2859No1: phosphatidylinositol 3-kinase (1-18:1, 2-18:1), vacuolar membrane (No1) | ATP [vacuolar membrane] + 1-phosphatidyl-1D-myo-inositol (1-18:1, 2-18:1) [vacuolar membrane] + 1.7361 prot_O42900 [cytoplasm] + 1.7361 prot_P50520 [cytoplasm] -> H+ [vacuolar membrane] + ADP [vacuolar membrane] + 1-phosphatidyl-1D-myo-inositol 3-phosphate (1-18:1, 2-18:1) [vacuolar membrane] | several | - | PPK19_SCHPO and VPS34_SCHPO | -
r_2883No1: PI 3-P 5-kinase (1-18:1, 2-18:1), vacuolar membrane (No1) | ATP [vacuolar membrane] + 1-phosphatidyl-1D-myo-inositol 3-phosphate (1-18:1, 2-18:1) [vacuolar membrane] + 6.8083e-06 prot_O59722 [cytoplasm] -> H+ [vacuolar membrane] + ADP [vacuolar membrane] + 1-phosphatidyl-1D-myo-inositol 3,5-bisphosphate (1-18:1, 2-18:1) [vacuolar membrane] | several | - | FAB1_SCHPO | -
r_3082No1: PI 4,5-P2 phospholipase C (1-16:0, 2-16:1), cytoplasm (No1) | H2O + 1-phosphatidyl-1D-myo-inositol 4,5-bisphosphate (1-16:0, 2-16:1) + 3.2023e-07 prot_P40977 -> H+ + diglyceride (1-16:0, 2-16:1) + 1D-myo-inositol 1,4,5-trisphosphate | cytoplasm | - | PLC1_SCHPO | -
r_3083No1: PI 4,5-P2 phospholipase C (1-16:1, 2-16:1), cytoplasm (No1) | H2O + 1-phosphatidyl-1D-myo-inositol 4,5-bisphosphate (1-16:1, 2-16:1) + 3.2023e-07 prot_P40977 -> H+ + 1D-myo-inositol 1,4,5-trisphosphate + diglyceride (1-16:1, 2-16:1) | cytoplasm | - | PLC1_SCHPO | -
r_3084No1: PI 4,5-P2 phospholipase C (1-18:0, 2-16:1), cytoplasm (No1) | H2O + 1-phosphatidyl-1D-myo-inositol 4,5-bisphosphate (1-18:0, 2-16:1) + 3.2023e-07 prot_P40977 -> H+ + 1D-myo-inositol 1,4,5-trisphosphate + diglyceride (1-18:0, 2-16:1) | cytoplasm | - | PLC1_SCHPO | -
r_3085No1: PI 4,5-P2 phospholipase C (1-18:1, 2-16:1), cytoplasm (No1) | H2O + 1-phosphatidyl-1D-myo-inositol 4,5-bisphosphate (1-18:1, 2-16:1) + 3.2023e-07 prot_P40977 -> H+ + 1D-myo-inositol 1,4,5-trisphosphate + diglyceride (1-18:1, 2-16:1) | cytoplasm | - | PLC1_SCHPO | -
r_3086No1: PI 4,5-P2 phospholipase C (1-16:0, 2-18:1), cytoplasm (No1) | H2O + 1-phosphatidyl-1D-myo-inositol 4,5-bisphosphate (1-16:0, 2-18:1) + 3.2023e-07 prot_P40977 -> H+ + 1D-myo-inositol 1,4,5-trisphosphate + diglyceride (1-16:0, 2-18:1) | cytoplasm | - | PLC1_SCHPO | -
r_3087No1: PI 4,5-P2 phospholipase C (1-16:1, 2-18:1), cytoplasm (No1) | H2O + 1-phosphatidyl-1D-myo-inositol 4,5-bisphosphate (1-16:1, 2-18:1) + 3.2023e-07 prot_P40977 -> H+ + 1D-myo-inositol 1,4,5-trisphosphate + diglyceride (1-16:1, 2-18:1) | cytoplasm | - | PLC1_SCHPO | -
r_3088No1: PI 4,5-P2 phospholipase C (1-18:0, 2-18:1), cytoplasm (No1) | H2O + 1-phosphatidyl-1D-myo-inositol 4,5-bisphosphate (1-18:0, 2-18:1) + 3.2023e-07 prot_P40977 -> H+ + 1D-myo-inositol 1,4,5-trisphosphate + diglyceride (1-18:0, 2-18:1) | cytoplasm | - | PLC1_SCHPO | -
r_3089No1: PI 4,5-P2 phospholipase C (1-18:1, 2-18:1), cytoplasm (No1) | H2O + 1-phosphatidyl-1D-myo-inositol 4,5-bisphosphate (1-18:1, 2-18:1) + 3.2023e-07 prot_P40977 -> H+ + 1D-myo-inositol 1,4,5-trisphosphate + diglyceride (1-18:1, 2-18:1) | cytoplasm | - | PLC1_SCHPO | -
r_3128No1: PI 3-P phosphatase (1-16:0, 2-16:1), ER membrane (No1) | H2O [endoplasmic reticulum membrane] + 1-phosphatidyl-1D-myo-inositol 3-phosphate (1-16:0, 2-16:1) [endoplasmic reticulum membrane] + 2.5253e-05 prot_O60162 [cytoplasm] -> phosphate [endoplasmic reticulum membrane] + 1-phosphatidyl-1D-myo-inositol (1-16:0, 2-16:1) [endoplasmic reticulum membrane] | several | - | YG23_SCHPO | -
r_3129No1: PI 3-P phosphatase (1-16:1, 2-16:1), ER membrane (No1) | H2O [endoplasmic reticulum membrane] + 1-phosphatidyl-1D-myo-inositol 3-phosphate (1-16:1, 2-16:1) [endoplasmic reticulum membrane] + 2.5253e-05 prot_O60162 [cytoplasm] -> phosphate [endoplasmic reticulum membrane] + 1-phosphatidyl-1D-myo-inositol (1-16:1, 2-16:1) [endoplasmic reticulum membrane] | several | - | YG23_SCHPO | -
r_3130No1: PI 3-P phosphatase (1-18:0, 2-16:1), ER membrane (No1) | H2O [endoplasmic reticulum membrane] + 1-phosphatidyl-1D-myo-inositol 3-phosphate (1-18:0, 2-16:1) [endoplasmic reticulum membrane] + 2.5253e-05 prot_O60162 [cytoplasm] -> phosphate [endoplasmic reticulum membrane] + 1-phosphatidyl-1D-myo-inositol (1-18:0, 2-16:1) [endoplasmic reticulum membrane] | several | - | YG23_SCHPO | -
r_3131No1: PI 3-P phosphatase (1-18:1, 2-16:1), ER membrane (No1) | H2O [endoplasmic reticulum membrane] + 1-phosphatidyl-1D-myo-inositol 3-phosphate (1-18:1, 2-16:1) [endoplasmic reticulum membrane] + 2.5253e-05 prot_O60162 [cytoplasm] -> phosphate [endoplasmic reticulum membrane] + 1-phosphatidyl-1D-myo-inositol (1-18:1, 2-16:1) [endoplasmic reticulum membrane] | several | - | YG23_SCHPO | -
r_3132No1: PI 3-P phosphatase (1-16:0, 2-18:1), ER membrane (No1) | H2O [endoplasmic reticulum membrane] + 1-phosphatidyl-1D-myo-inositol 3-phosphate (1-16:0, 2-18:1) [endoplasmic reticulum membrane] + 2.5253e-05 prot_O60162 [cytoplasm] -> phosphate [endoplasmic reticulum membrane] + 1-phosphatidyl-1D-myo-inositol (1-16:0, 2-18:1) [endoplasmic reticulum membrane] | several | - | YG23_SCHPO | -
r_3133No1: PI 3-P phosphatase (1-16:1, 2-18:1), ER membrane (No1) | H2O [endoplasmic reticulum membrane] + 1-phosphatidyl-1D-myo-inositol 3-phosphate (1-16:1, 2-18:1) [endoplasmic reticulum membrane] + 2.5253e-05 prot_O60162 [cytoplasm] -> phosphate [endoplasmic reticulum membrane] + 1-phosphatidyl-1D-myo-inositol (1-16:1, 2-18:1) [endoplasmic reticulum membrane] | several | - | YG23_SCHPO | -
r_3134No1: PI 3-P phosphatase (1-18:0, 2-18:1), ER membrane (No1) | H2O [endoplasmic reticulum membrane] + 1-phosphatidyl-1D-myo-inositol 3-phosphate (1-18:0, 2-18:1) [endoplasmic reticulum membrane] + 2.5253e-05 prot_O60162 [cytoplasm] -> phosphate [endoplasmic reticulum membrane] + 1-phosphatidyl-1D-myo-inositol (1-18:0, 2-18:1) [endoplasmic reticulum membrane] | several | - | YG23_SCHPO | -
r_3135No1: PI 3-P phosphatase (1-18:1, 2-18:1), ER membrane (No1) | H2O [endoplasmic reticulum membrane] + 1-phosphatidyl-1D-myo-inositol 3-phosphate (1-18:1, 2-18:1) [endoplasmic reticulum membrane] + 2.5253e-05 prot_O60162 [cytoplasm] -> phosphate [endoplasmic reticulum membrane] + 1-phosphatidyl-1D-myo-inositol (1-18:1, 2-18:1) [endoplasmic reticulum membrane] | several | - | YG23_SCHPO | -
r_3136No1: PI 3-P phosphatase (1-16:0, 2-16:1), Golgi membrane (No1) | H2O [Golgi membrane] + 1-phosphatidyl-1D-myo-inositol 3-phosphate (1-16:0, 2-16:1) [Golgi membrane] + 2.5253e-05 prot_O60162 [cytoplasm] -> phosphate [Golgi membrane] + 1-phosphatidyl-1D-myo-inositol (1-16:0, 2-16:1) [Golgi membrane] | several | - | YG23_SCHPO | -
r_2836No1: phosphatidylinositol 4-kinase (1-16:0, 2-16:1), Golgi membrane (No1) | 1-phosphatidyl-1D-myo-inositol (1-16:0, 2-16:1) [Golgi membrane] + ATP [Golgi membrane] + 0.00010028 prot_Q09711 [cytoplasm] + 0.00010028 prot_Q10366 [cytoplasm] -> H+ [Golgi membrane] + ADP [Golgi membrane] + 1-phosphatidyl-1D-myo-inositol 4-phosphate (1-16:0, 2-16:1) [Golgi membrane] | several | - | NCS1_SCHPO and PIK1_SCHPO | -
r_3168No1: PI 4-P phosphatase (1-16:0, 2-16:1), Golgi membrane (No1) | H2O [Golgi membrane] + 1-phosphatidyl-1D-myo-inositol 4-phosphate (1-16:0, 2-16:1) [Golgi membrane] + 2.5253e-05 prot_O60162 [cytoplasm] -> phosphate [Golgi membrane] + 1-phosphatidyl-1D-myo-inositol (1-16:0, 2-16:1) [Golgi membrane] | several | - | YG23_SCHPO | -
r_3137No1: PI 3-P phosphatase (1-16:1, 2-16:1), Golgi membrane (No1) | H2O [Golgi membrane] + 1-phosphatidyl-1D-myo-inositol 3-phosphate (1-16:1, 2-16:1) [Golgi membrane] + 2.5253e-05 prot_O60162 [cytoplasm] -> phosphate [Golgi membrane] + 1-phosphatidyl-1D-myo-inositol (1-16:1, 2-16:1) [Golgi membrane] | several | - | YG23_SCHPO | -
r_2837No1: phosphatidylinositol 4-kinase (1-16:1, 2-16:1), Golgi membrane (No1) | ATP [Golgi membrane] + 1-phosphatidyl-1D-myo-inositol (1-16:1, 2-16:1) [Golgi membrane] + 0.00010028 prot_Q09711 [cytoplasm] + 0.00010028 prot_Q10366 [cytoplasm] -> H+ [Golgi membrane] + ADP [Golgi membrane] + 1-phosphatidyl-1D-myo-inositol 4-phosphate (1-16:1, 2-16:1) [Golgi membrane] | several | - | NCS1_SCHPO and PIK1_SCHPO | -
r_3169No1: PI 4-P phosphatase (1-16:1, 2-16:1), Golgi membrane (No1) | H2O [Golgi membrane] + 1-phosphatidyl-1D-myo-inositol 4-phosphate (1-16:1, 2-16:1) [Golgi membrane] + 2.5253e-05 prot_O60162 [cytoplasm] -> phosphate [Golgi membrane] + 1-phosphatidyl-1D-myo-inositol (1-16:1, 2-16:1) [Golgi membrane] | several | - | YG23_SCHPO | -
r_3138No1: PI 3-P phosphatase (1-18:0, 2-16:1), Golgi membrane (No1) | H2O [Golgi membrane] + 1-phosphatidyl-1D-myo-inositol 3-phosphate (1-18:0, 2-16:1) [Golgi membrane] + 2.5253e-05 prot_O60162 [cytoplasm] -> phosphate [Golgi membrane] + 1-phosphatidyl-1D-myo-inositol (1-18:0, 2-16:1) [Golgi membrane] | several | - | YG23_SCHPO | -